AGORA2 Corynebacterium pseudogenitalium ATCC 33035: genome-scale metabolic model of Corynebacterium pseudogenitalium ATCC 33035 (version 2.01)
AGORA2 reconstructs the metabolism of human-associated microbes: drafts from KBase/ModelSEED refined with the DEMETER pipeline (Heinken et al. 2023, PMID 36658342).

The model has 989 reactions, 934 metabolites and 589 genes. Metabolites by compartment: cytosol 830, extracellular space 104.

Subsystems (reactions, genes):
- Glycerophospholipid metabolism: 119, 14
- Transport, extracellular: 117, 82
- Exchange/demand reaction: 115, 98
- Fatty acid synthesis: 73, 8
- Nucleotide interconversion: 45, 27
- Cell wall biosynthesis: 44, 17
- Glycolysis/gluconeogenesis: 24, 21
- Valine, leucine, and isoleucine metabolism: 23, 12
- Folate metabolism: 21, 16
- Methionine and cysteine metabolism: 18, 15
- Peptide metabolism: 18, 6
- Ubiquinone and other terpenoid-quinone biosynthesis: 18, 5
- Terpenoid backbone biosynthesis: 18, 9
- Citric acid cycle: 17, 8
- Glycine, serine, alanine, and threonine metabolism: 17, 21
- Pentose phosphate pathway: 17, 15
- Histidine metabolism: 16, 18
- Arginine and proline metabolism: 15, 9
- Pyruvate metabolism: 13, 13
- Purine synthesis: 12, 13
- Vitamin B2 metabolism: 11, 9
- Reactions with no subsystem: 11, 18
- Purine catabolism: 10, 11
- Phenylalanine metabolism: 10, 10
- NAD metabolism: 10, 9
- Vitamin B12 metabolism: 9, 3
- CoA synthesis: 9, 6
- Aminosugar metabolism: 9, 8
- Heme synthesis: 9, 8
- Propanoate metabolism: 8, 14
- Thiamine metabolism: 8, 6
- Starch and sucrose metabolism: 8, 5
- Tryptophan metabolism: 8, 7
- Pyrimidine synthesis: 8, 14
- Vitamin B6 metabolism: 7, 6
- Alanine and aspartate metabolism: 7, 7
- Pyrimidine catabolism: 6, 3
- Glutamate metabolism: 6, 6
- Lysine metabolism: 5, 5
- Fructose and mannose metabolism: 5, 5
- Nucleotide salvage pathway: 4, 5
- Biotin metabolism: 4, 5
- Sulfur metabolism: 4, 7
- Galactose metabolism: 4, 7
- Inositol phosphate metabolism: 4, 2
- Unassigned: 4, 3
- Beta-alanine metabolism: 3, 1
- Cholesterol metabolism: 3, 2
- Tyrosine metabolism: 3, 3
- ROS detoxification: 3, 4
- Aminobenzoate degradation: 2, 3
- Fatty acid oxidation: 2, 1
- Butanoate metabolism: 2, 2
- Glutathione metabolism: 2, 6
- Glyoxylate and dicarboxylate metabolism: 2, 5
- Nucleotide sugar metabolism: 2, 3
- Urea cycle: 2, 1
- tRNA Charging: 2, 2
- Nitrogen metabolism: 2, 1
- Others: 2, 10
- Pentose and glucuronate interconversions: 1, 2
- Drug metabolism: 1, 1
- Benzoate degradation: 1, 1
- Tetrahydrobiopterin metabolism: 1, 1
- Miscellaneous: 1, 1
- Squalene and cholesterol synthesis: 1, 1
- Oxidative phosphorylation: 1, 1
- Selenoamino acid metabolism: 1, 1
- Lipopolysaccharide biosynthesis: 1, 1